# Lipid metabolism > glycerolipid biosynthesis > phosphatidylcholine > aminoalcohol phosphotransferase

Organism: Chenopodium quinoa
Source: MapMan bin assignment (PLAZA 5.0)

Genes assigned to this bin (4):
AUR62000488, AUR62006833, AUR62014363, AUR62019105

Identifier: 5.2.5.4
Parent bin: Lipid metabolism > glycerolipid biosynthesis > phosphatidylcholine
